Biosynthesis of various siderophores - Kitasatospora cathayae
KEGG pathway kch00975
Organism: Kitasatospora cathayae (Prokaryotes > Bacteria > Actinomycetota > Kitasatospora)
The steps and any description are KEGG's general ones. This genome's genes are matched to them by orthology.
Only part of this genome's gene assignments is listed here.
Class: Metabolism > Biosynthesis of other secondary metabolites

[Reactions]
* O-Phospho-L-serine => N-[(2S)-2-Amino-2-carboxyethyl]-L-glutamate. O-Phospho-L-serine + L-Glutamate <=> N-[(2S)-2-Amino-2-carboxyethyl]-L-glutamate + Orthophosphate (R11705, EC 2.5.1.140). Catalysed by N-(2-amino-2-carboxyethyl)-L-glutamate synthase: sbnA (O1G21_18770).
